Protein lipoylation via endogenous pathway in Chlamydomonas schloesseri

Class: Protein modification. Proteins placed by automatic annotation (unreviewed entries).

Sub-pathway: protein N(6)-(lipoyl)lysine from octanoyl-[acyl-carrier-protein]
Step 2 of 2: lipoyl synthase (EC 2.8.1.8). Genes: HYH02_011692 (A0A835T8Y0), LIP1P (HYH02_002223, A0A835WRM8)
  [[Fe-S] cluster scaffold protein carrying a second [4Fe-4S](2+) cluster] + N(6)-octanoyl-L-lysyl-[protein] + 2 oxidized [2Fe-2S]-[ferredoxin] + 2 S-adenosyl-L-methionine + 4 H(+) = [[Fe-S] cluster scaffold protein] + N(6)-[(R)-dihydrolipoyl]-L-lysyl-[protein] + 4 Fe(3+) + 2 hydrogen sulfide + 2 5'-deoxyadenosine + 2 L-methionine + 2 reduced [2Fe-2S]-[ferredoxin] [RHEA:16585]

Not placed at a step:
Other members. Genes: HYH02_014966 (A0A835SSA4), HYH02_002119 (A0A835WWH7)
